Pathway: Vitamin B6 metabolism - Aspergillus puulaauensis
KEGG pathway apuu00750
Organism: Aspergillus puulaauensis (Eukaryotes > Fungi > Ascomycetes > Eurotiomycetes)
The steps and any description are KEGG's general ones. This genome's genes are matched to them by orthology.
Class: Metabolism > Metabolism of cofactors and vitamins

## Reactions
- 2-Oxo-3-hydroxy-4-phosphobutanoate <=> O-Phospho-4-hydroxy-L-threonine. O-Phospho-4-hydroxy-L-threonine + 2-Oxoglutarate <=> 2-Oxo-3-hydroxy-4-phosphobutanoate + L-Glutamate (R05085, EC 2.6.1.52). Catalysed by phosphoserine aminotransferase: SER1 (APUU_20803S).
- D-Ribose 5-phosphate + D-Glyceraldehyde 3-phosphate + L-Glutamine => Pyridoxal phosphate. D-Ribose 5-phosphate + D-Glyceraldehyde 3-phosphate + L-Glutamine <=> Pyridoxal phosphate + L-Glutamate + 3 H2O + Orthophosphate (R10089, EC 4.3.3.6). Catalysed by pyridoxal 5'-phosphate synthase pdxS subunit: SNZ1 (APUU_80152A); pyridoxal 5'-phosphate synthase pdxT subunit: APUU_51072S.
- O-Phospho-4-hydroxy-L-threonine => 4-Hydroxy-L-threonine. O-Phospho-4-hydroxy-L-threonine + H2O <=> 4-Hydroxy-L-threonine + Orthophosphate (R05086, EC 4.2.3.1). Catalysed by threonine synthase: THR4 (APUU_30496A).
- Pyridoxine <=> Pyridoxal. Pyridoxine + NADP+ <=> Pyridoxal + NADPH + H+ (R01708, EC 1.1.1.65). Catalysed by pyridoxine 4-dehydrogenase: PLR1_1 (APUU_31716A), PLR1_3 (APUU_40618S), PLR1_6 (APUU_70299A).
- Pyridoxal => Pyridoxal phosphate. ATP + Pyridoxal <=> ADP + Pyridoxal phosphate (R00174, EC 2.7.1.35). Catalysed by pyridoxine kinase: BUD16 (APUU_11844S).
- Pyridoxine => Pyridoxine phosphate. ATP + Pyridoxine <=> ADP + Pyridoxine phosphate (R01909, EC 2.7.1.35). Catalysed by pyridoxine kinase: BUD16.
- Pyridoxamine => Pyridoxamine phosphate. ATP + Pyridoxamine <=> ADP + Pyridoxamine phosphate (R02493, EC 2.7.1.35). Catalysed by pyridoxine kinase: BUD16.

## Modules complete in this genome
- Pyridoxal phosphate biosynthesis, R5P + glyceraldehyde-3P + glutamine => pyridoxal-P (M00916)
